Organism: Setaria italica
Source: MapMan bin assignment (PLAZA 5.0)

Genes assigned to this bin (2):
- Seita.5G321400
- Seita.4G154900

MapMan bin: Photosynthesis > photophosphorylation > photosystem II > assembly > assembly factor (HCF243)
Identifier: 1.1.1.3.6
Parent bin: Photosynthesis > photophosphorylation > photosystem II > assembly
